EMBL GEMs Caviibacter abscessus CCUG 39713: Cofactor and Prosthetic Group Biosynthesis
Organism: Caviibacter abscessus CCUG 39713
27 reactions and 14 genes.
The model file names no subsystems; reactions are grouped by the subsystem or pathway that their identifiers have in BiGG, VMH, KEGG or MetaCyc, so a group may be only a fragment of its pathway.

- 7,8-Dihydrofolate + H+ + Nicotinamide adenine dinucleotide phosphate - reduced <=> Nicotinamide adenine dinucleotide phosphate + 5,6,7,8-Tetrahydrofolate in the cytosol. Dihydrofolate reductase (EC 1.5.1.3), encoded by WP_082680437.1.
- ATP + GDP => AMP + H+ + Guanosine 3',5'-bis(diphosphate) in the cytosol. GDP diphosphokinase (EC 2.7.6.5), encoded by WP_068267896.1.
- H2O + Guanosine 3',5'-bis(diphosphate) => GDP + Diphosphate in the cytosol. Guanosine-3',5'-bis(diphosphate) 3'-diphosphatase (EC 3.1.7.2), no gene assigned.
- ATP + GTP => AMP + Guanosine 3'-diphosphate 5'-triphosphate + H+ in the cytosol. GTP diphosphokinase (EC 2.7.6.5), encoded by WP_068267896.1.
- Guanosine 3'-diphosphate 5'-triphosphate + H2O => GTP + Diphosphate in the cytosol. Guanosine 3'-diphosphate 5'-triphosphate 3'-diphosphatase (EC 3.1.7.2), no gene assigned.
- Isopentenyl diphosphate <=> Dimethylallyl diphosphate in the cytosol. Isopentenyl-diphosphate D-isomerase (EC 5.3.3.2), encoded by WP_068267883.1.
- Dimethylallyl diphosphate + Isopentenyl diphosphate => Geranyl diphosphate + Diphosphate in the cytosol. Dimethylallyltranstransferase (EC 2.5.1.1), encoded by WP_068267712.1.
- Geranyl diphosphate + Isopentenyl diphosphate => Farnesyl diphosphate + Diphosphate in the cytosol. Geranyltranstransferase (EC 2.5.1.10), encoded by WP_068267712.1.
- Farnesyl diphosphate + 5 Isopentenyl diphosphate => All-trans-Octaprenyl diphosphate + 5 Diphosphate in the cytosol. Octaprenyl pyrophosphate synthase (EC 2.5.1.90), no gene assigned.
- 1,4-Dihydroxy-2-naphthoate + H+ + All-trans-Octaprenyl diphosphate => 2-Demethylmenaquinol 8 + CO2 + Diphosphate in the cytosol. 1,4-dihydroxy-2-naphthoate octaprenyltransferase (EC 2.5.1.74), no gene assigned.
- 2-Demethylmenaquinol 8 + S-Adenosyl-L-methionine => S-Adenosyl-L-homocysteine + H+ + Menaquinol 8 in the cytosol. S-adenosylmethione:2-demthylmenaquinole methyltransferase (menaquinone 8) (EC 2.1.1.163), no gene assigned.
- Farnesyl diphosphate + 8 Isopentenyl diphosphate => 8 Diphosphate + Undecaprenyl diphosphate in the cytosol. Undecaprenyl diphosphate synthase (EC 2.5.1, 2.5.1.31, 2.5.1.), encoded by WP_068268677.1.
- H2O + Nicotinamide adenine dinucleotide => AMP + 2 H+ + NMN in the cytosol. NAD diphosphatase (EC 3.6.1.9), encoded by WP_068267824.1.
- ATP + H+ + NMN => Nicotinamide adenine dinucleotide + Diphosphate in the cytosol. Nicotinamide-nucleotide adenylyltransferase (EC 2.7.7.18), encoded by WP_068267971.1.
- ATP + Nicotinamide adenine dinucleotide => ADP + H+ + Nicotinamide adenine dinucleotide phosphate in the cytosol. NAD kinase (EC 2.7.1.23), encoded by WP_068268978.1.
- O-Succinylbenzoyl-CoA => Coenzyme A + 1,4-Dihydroxy-2-naphthoate in the cytosol. Naphthoate synthase (EC 4.1.3.36), no gene assigned.
- ATP + (R)-Pantothenate => D-4'-Phosphopantothenate + ADP + H+ in the cytosol. Pantothenate kinase (EC 2.7.1.33), encoded by WP_068268712.1.
- N-((R)-4-Phosphopantothenoyl)-L-cysteine + H+ => CO2 + Pantetheine 4'-phosphate in the cytosol. Phosphopantothenoylcysteine decarboxylase (EC 4.1.1.36), no gene assigned.
- ATP + H+ + Pantetheine 4'-phosphate => Dephospho-CoA + Diphosphate in the cytosol. Pantetheine-phosphate adenylyltransferase (EC 2.7.7.3), encoded by WP_068267756.1.
- ATP + Dephospho-CoA => ADP + Coenzyme A + H+ in the cytosol. Dephospho-CoA kinase (EC 2.7.1.24), encoded by WP_068268321.1.
- ATP + Riboflavin => ADP + FMN + H+ in the cytosol. Riboflavin kinase (EC 2.7.1.26), encoded by WP_068267661.1.
- ATP + FMN + H+ => Flavin adenine dinucleotide oxidized + Diphosphate in the cytosol. FMN adenylyltransferase (EC 2.7.7.2), encoded by WP_068267661.1.
- ATP + N Ribosylnicotinamide C11H15N2O5 => ADP + H+ + NMN in the cytosol. Ribosylnicotinamide kinase (EC 2.7.1.22), encoded by WP_068267971.1.
- ATP + Thiamin => ADP + H+ + Thiamin monophosphate in the cytosol. Thiamine kinase (EC 2.7.1.89), encoded by WP_068268640.1.
- ATP + Thiamin monophosphate => ADP + Thiamine diphosphate in the cytosol. Thiamine-phosphate kinase (EC 2.7.4.16), no gene assigned.
- D-Alanine + Pyridoxal 5'-phosphate => Pyridoxamine 5'-phosphate + Pyruvate in the cytosol. D-alanine transaminase, no gene assigned.
- H2O + O2 + Pyridoxamine 5'-phosphate => Hydrogen peroxide + Ammonium + Pyridoxal 5'-phosphate in the cytosol. Pyridoxamine 5'-phosphate oxidase (EC 1.4.3.5), encoded by WP_068267670.1.

Genes: WP_082680437.1, WP_068267712.1, WP_068268321.1, WP_068267661.1, WP_068267896.1, WP_068267883.1, WP_068267824.1, WP_068268978.1, WP_068267971.1, WP_068268712.1, WP_068267756.1, WP_068267670.1, WP_068268640.1, WP_068268677.1